MapMan bin: Secondary metabolism > phenolics > flavonoid biosynthesis > flavonol glycosides > flavonol-3-O-glycoside rhamnosyltransferase
Species: Cucumis sativus L.
Database: MapMan bin assignment (PLAZA 5.0)
Identifier: 9.2.2.7.3
Parent bin: Secondary metabolism > phenolics > flavonoid biosynthesis > flavonol glycosides

Genes assigned to this bin (1):
- CsaV3_3G030550
